One subsystem of ecModel_batch_improved (Yeast-Species-GEMs, ec_Zygosaccharomyces_rouxii_GEM), a genome-scale metabolic model of Zygosaccharomyces rouxii: 572 reactions and 23 genes (part 3 of 5).

reaction | equation | compartment | EC | gene rule | PMID
PC (1-18:0, 2-16:1) diacylglycerol (1-16:1, 2-18:1) acyltransferase, ER membrane (reversible) | triglyceride (1-16:1, 2-18:1, 3-16:1) + 1-acylglycerophosphocholine (18:0) => diglyceride (1-16:1, 2-18:1) + phosphatidylcholine (1-18:0, 2-16:1) | endoplasmic reticulum membrane | 2.3.1.158 | C5DT49_ZYGRC | -
PC (1-16:1, 2-16:1) diacylglycerol (1-16:1, 2-18:1) acyltransferase, ER membrane | diglyceride (1-16:1, 2-18:1) + phosphatidylcholine (1-16:1, 2-16:1) => triglyceride (1-16:1, 2-18:1, 3-16:1) + 1-acylglycerophosphocholine (16:1) | endoplasmic reticulum membrane | 2.3.1.158 | C5DT49_ZYGRC | -
PC (1-18:1, 2-16:1) diacylglycerol (1-16:1, 2-18:1) acyltransferase, ER membrane (reversible) | triglyceride (1-16:1, 2-18:1, 3-16:1) + 1-acylglycerophosphocholine (18:1) => diglyceride (1-16:1, 2-18:1) + phosphatidylcholine (1-18:1, 2-16:1) | endoplasmic reticulum membrane | 2.3.1.158 | C5DT49_ZYGRC | -
PC (1-18:0, 2-16:1) diacylglycerol (1-16:1, 2-18:1) acyltransferase, ER membrane | diglyceride (1-16:1, 2-18:1) + phosphatidylcholine (1-18:0, 2-16:1) => triglyceride (1-16:1, 2-18:1, 3-16:1) + 1-acylglycerophosphocholine (18:0) | endoplasmic reticulum membrane | 2.3.1.158 | C5DT49_ZYGRC | -
PC (1-18:0, 2-18:1) diacylglycerol (1-16:1, 2-18:1) acyltransferase, ER membrane (reversible) | triglyceride (1-16:1, 2-18:1, 3-18:1) + 1-acylglycerophosphocholine (18:0) => diglyceride (1-16:1, 2-18:1) + phosphatidylcholine (1-18:0, 2-18:1) | endoplasmic reticulum membrane | 2.3.1.158 | C5DT49_ZYGRC | -
PC (1-18:1, 2-16:1) diacylglycerol (1-16:1, 2-18:1) acyltransferase, ER membrane | diglyceride (1-16:1, 2-18:1) + phosphatidylcholine (1-18:1, 2-16:1) => triglyceride (1-16:1, 2-18:1, 3-16:1) + 1-acylglycerophosphocholine (18:1) | endoplasmic reticulum membrane | 2.3.1.158 | C5DT49_ZYGRC | -
PC (1-18:1, 2-18:1) diacylglycerol (1-16:1, 2-18:1) acyltransferase, ER membrane (reversible) | triglyceride (1-16:1, 2-18:1, 3-18:1) + 1-acylglycerophosphocholine (18:1) => diglyceride (1-16:1, 2-18:1) + phosphatidylcholine (1-18:1, 2-18:1) | endoplasmic reticulum membrane | 2.3.1.158 | C5DT49_ZYGRC | -
PC (1-16:0, 2-18:1) diacylglycerol (1-16:1, 2-18:1) acyltransferase, ER membrane | diglyceride (1-16:1, 2-18:1) + phosphatidylcholine (1-16:0, 2-18:1) => triglyceride (1-16:1, 2-18:1, 3-18:1) + 1-acylglycerophosphocholine (16:0) | endoplasmic reticulum membrane | 2.3.1.158 | C5DT49_ZYGRC | -
PC (1-16:1, 2-18:1) diacylglycerol (1-16:1, 2-18:1) acyltransferase, ER membrane (reversible) | triglyceride (1-16:1, 2-18:1, 3-18:1) + 1-acylglycerophosphocholine (16:1) => diglyceride (1-16:1, 2-18:1) + phosphatidylcholine (1-16:1, 2-18:1) | endoplasmic reticulum membrane | 2.3.1.158 | C5DT49_ZYGRC | -
PC (1-16:1, 2-18:1) diacylglycerol (1-16:1, 2-18:1) acyltransferase, ER membrane | diglyceride (1-16:1, 2-18:1) + phosphatidylcholine (1-16:1, 2-18:1) => triglyceride (1-16:1, 2-18:1, 3-18:1) + 1-acylglycerophosphocholine (16:1) | endoplasmic reticulum membrane | 2.3.1.158 | C5DT49_ZYGRC | -
PC (1-16:1, 2-16:1) diacylglycerol (1-18:0, 2-18:1) acyltransferase, ER membrane (reversible) | triglyceride (1-18:0, 2-18:1, 3-16:1) + 1-acylglycerophosphocholine (16:1) => diglyceride (1-18:0, 2-18:1) + phosphatidylcholine (1-16:1, 2-16:1) | endoplasmic reticulum membrane | 2.3.1.158 | C5DT49_ZYGRC | -
diacylglycerol acyltransferase (1-18:0, 2-18:1, 3-16:0), ER membrane | palmitoyl-CoA + diglyceride (1-18:0, 2-18:1) => CoA + triglyceride (1-18:0, 2-18:1, 3-16:0) | endoplasmic reticulum membrane | 2.3.1.20, 2.3.1.22, 2.3.1.26 | C5DVR1_ZYGRC or C5DXS1_ZYGRC | -
diacylglycerol acyltransferase (1-18:0, 2-18:1, 3-16:1), ER membrane | palmitoleoyl-CoA(4-) + diglyceride (1-18:0, 2-18:1) => CoA + triglyceride (1-18:0, 2-18:1, 3-16:1) | endoplasmic reticulum membrane | 2.3.1.20, 2.3.1.22, 2.3.1.26 | C5DVR1_ZYGRC or C5DXS1_ZYGRC | -
PE (1-16:0, 2-16:1) diacylglycerol (1-18:0, 2-18:1) acyltransferase, ER membrane (reversible) | triglyceride (1-18:0, 2-18:1, 3-16:1) + 1-acylglycerophosphoethanolamine (16:0) => diglyceride (1-18:0, 2-18:1) + phosphatidylethanolamine (1-16:0, 2-16:1) | endoplasmic reticulum membrane | 2.3.1.158 | C5DT49_ZYGRC | -
diacylglycerol acyltransferase (1-18:0, 2-18:1, 3-18:0), ER membrane | stearoyl-CoA + diglyceride (1-18:0, 2-18:1) => CoA + triglyceride (1-18:0, 2-18:1, 3-18:0) | endoplasmic reticulum membrane | 2.3.1.20, 2.3.1.22, 2.3.1.26 | C5DVR1_ZYGRC or C5DXS1_ZYGRC | -
diacylglycerol acyltransferase (1-18:0, 2-18:1, 3-18:1), ER membrane | oleoyl-CoA + diglyceride (1-18:0, 2-18:1) => CoA + triglyceride (1-18:0, 2-18:1, 3-18:1) | endoplasmic reticulum membrane | 2.3.1.20, 2.3.1.22, 2.3.1.26 | C5DVR1_ZYGRC or C5DXS1_ZYGRC | -
PE (1-16:0, 2-18:1) diacylglycerol (1-18:0, 2-18:1) acyltransferase, ER membrane (reversible) | triglyceride (1-18:0, 2-18:1, 3-18:1) + 1-acylglycerophosphoethanolamine (16:0) => diglyceride (1-18:0, 2-18:1) + phosphatidylethanolamine (1-16:0, 2-18:1) | endoplasmic reticulum membrane | 2.3.1.158 | C5DT49_ZYGRC | -
PE (1-16:0, 2-16:1) diacylglycerol (1-18:0, 2-18:1) acyltransferase, ER membrane | diglyceride (1-18:0, 2-18:1) + phosphatidylethanolamine (1-16:0, 2-16:1) => triglyceride (1-18:0, 2-18:1, 3-16:1) + 1-acylglycerophosphoethanolamine (16:0) | endoplasmic reticulum membrane | 2.3.1.158 | C5DT49_ZYGRC | -
PE (1-16:1, 2-16:1) diacylglycerol (1-18:0, 2-18:1) acyltransferase, ER membrane (reversible) | triglyceride (1-18:0, 2-18:1, 3-16:1) + 1-acylglycerophosphoethanolamine (16:1) => diglyceride (1-18:0, 2-18:1) + phosphatidylethanolamine (1-16:1, 2-16:1) | endoplasmic reticulum membrane | 2.3.1.158 | C5DT49_ZYGRC | -
PE (1-16:1, 2-16:1) diacylglycerol (1-18:0, 2-18:1) acyltransferase, ER membrane | diglyceride (1-18:0, 2-18:1) + phosphatidylethanolamine (1-16:1, 2-16:1) => triglyceride (1-18:0, 2-18:1, 3-16:1) + 1-acylglycerophosphoethanolamine (16:1) | endoplasmic reticulum membrane | 2.3.1.158 | C5DT49_ZYGRC | -
PE (1-18:0, 2-16:1) diacylglycerol (1-18:0, 2-18:1) acyltransferase, ER membrane (reversible) | triglyceride (1-18:0, 2-18:1, 3-16:1) + 1-acylglycerophosphoethanolamine (18:0) => diglyceride (1-18:0, 2-18:1) + phosphatidylethanolamine (1-18:0, 2-16:1) | endoplasmic reticulum membrane | 2.3.1.158 | C5DT49_ZYGRC | -
PE (1-18:0, 2-16:1) diacylglycerol (1-18:0, 2-18:1) acyltransferase, ER membrane | diglyceride (1-18:0, 2-18:1) + phosphatidylethanolamine (1-18:0, 2-16:1) => triglyceride (1-18:0, 2-18:1, 3-16:1) + 1-acylglycerophosphoethanolamine (18:0) | endoplasmic reticulum membrane | 2.3.1.158 | C5DT49_ZYGRC | -
PE (1-18:1, 2-16:1) diacylglycerol (1-18:0, 2-18:1) acyltransferase, ER membrane (reversible) | triglyceride (1-18:0, 2-18:1, 3-16:1) + 1-acylglycerophosphoethanolamine (18:1) => diglyceride (1-18:0, 2-18:1) + phosphatidylethanolamine (1-18:1, 2-16:1) | endoplasmic reticulum membrane | 2.3.1.158 | C5DT49_ZYGRC | -
PE (1-18:1, 2-16:1) diacylglycerol (1-18:0, 2-18:1) acyltransferase, ER membrane | diglyceride (1-18:0, 2-18:1) + phosphatidylethanolamine (1-18:1, 2-16:1) => triglyceride (1-18:0, 2-18:1, 3-16:1) + 1-acylglycerophosphoethanolamine (18:1) | endoplasmic reticulum membrane | 2.3.1.158 | C5DT49_ZYGRC | -
PC (1-16:0, 2-16:1) diacylglycerol (1-18:0, 2-18:1) acyltransferase, ER membrane (reversible) | triglyceride (1-18:0, 2-18:1, 3-16:1) + 1-acylglycerophosphocholine (16:0) => diglyceride (1-18:0, 2-18:1) + phosphatidylcholine (1-16:0, 2-16:1) | endoplasmic reticulum membrane | 2.3.1.158 | C5DT49_ZYGRC | -
PE (1-16:0, 2-18:1) diacylglycerol (1-18:0, 2-18:1) acyltransferase, ER membrane | diglyceride (1-18:0, 2-18:1) + phosphatidylethanolamine (1-16:0, 2-18:1) => triglyceride (1-18:0, 2-18:1, 3-18:1) + 1-acylglycerophosphoethanolamine (16:0) | endoplasmic reticulum membrane | 2.3.1.158 | C5DT49_ZYGRC | -
PE (1-16:1, 2-18:1) diacylglycerol (1-18:0, 2-18:1) acyltransferase, ER membrane (reversible) | triglyceride (1-18:0, 2-18:1, 3-18:1) + 1-acylglycerophosphoethanolamine (16:1) => diglyceride (1-18:0, 2-18:1) + phosphatidylethanolamine (1-16:1, 2-18:1) | endoplasmic reticulum membrane | 2.3.1.158 | C5DT49_ZYGRC | -
PE (1-16:1, 2-18:1) diacylglycerol (1-18:0, 2-18:1) acyltransferase, ER membrane | diglyceride (1-18:0, 2-18:1) + phosphatidylethanolamine (1-16:1, 2-18:1) => triglyceride (1-18:0, 2-18:1, 3-18:1) + 1-acylglycerophosphoethanolamine (16:1) | endoplasmic reticulum membrane | 2.3.1.158 | C5DT49_ZYGRC | -
PE (1-18:0, 2-18:1) diacylglycerol (1-18:0, 2-18:1) acyltransferase, ER membrane (reversible) | triglyceride (1-18:0, 2-18:1, 3-18:1) + 1-acylglycerophosphoethanolamine (18:0) => diglyceride (1-18:0, 2-18:1) + phosphatidylethanolamine (1-18:0, 2-18:1) | endoplasmic reticulum membrane | 2.3.1.158 | C5DT49_ZYGRC | -
PE (1-18:0, 2-18:1) diacylglycerol (1-18:0, 2-18:1) acyltransferase, ER membrane | diglyceride (1-18:0, 2-18:1) + phosphatidylethanolamine (1-18:0, 2-18:1) => triglyceride (1-18:0, 2-18:1, 3-18:1) + 1-acylglycerophosphoethanolamine (18:0) | endoplasmic reticulum membrane | 2.3.1.158 | C5DT49_ZYGRC | -
PE (1-18:1, 2-18:1) diacylglycerol (1-18:0, 2-18:1) acyltransferase, ER membrane (reversible) | triglyceride (1-18:0, 2-18:1, 3-18:1) + 1-acylglycerophosphoethanolamine (18:1) => diglyceride (1-18:0, 2-18:1) + phosphatidylethanolamine (1-18:1, 2-18:1) | endoplasmic reticulum membrane | 2.3.1.158 | C5DT49_ZYGRC | -
PE (1-18:1, 2-18:1) diacylglycerol (1-18:0, 2-18:1) acyltransferase, ER membrane | diglyceride (1-18:0, 2-18:1) + phosphatidylethanolamine (1-18:1, 2-18:1) => triglyceride (1-18:0, 2-18:1, 3-18:1) + 1-acylglycerophosphoethanolamine (18:1) | endoplasmic reticulum membrane | 2.3.1.158 | C5DT49_ZYGRC | -
PC (1-16:0, 2-18:1) diacylglycerol (1-18:0, 2-18:1) acyltransferase, ER membrane (reversible) | triglyceride (1-18:0, 2-18:1, 3-18:1) + 1-acylglycerophosphocholine (16:0) => diglyceride (1-18:0, 2-18:1) + phosphatidylcholine (1-16:0, 2-18:1) | endoplasmic reticulum membrane | 2.3.1.158 | C5DT49_ZYGRC | -
PC (1-16:0, 2-16:1) diacylglycerol (1-18:0, 2-18:1) acyltransferase, ER membrane | diglyceride (1-18:0, 2-18:1) + phosphatidylcholine (1-16:0, 2-16:1) => triglyceride (1-18:0, 2-18:1, 3-16:1) + 1-acylglycerophosphocholine (16:0) | endoplasmic reticulum membrane | 2.3.1.158 | C5DT49_ZYGRC | -
PC (1-18:0, 2-16:1) diacylglycerol (1-18:0, 2-18:1) acyltransferase, ER membrane (reversible) | triglyceride (1-18:0, 2-18:1, 3-16:1) + 1-acylglycerophosphocholine (18:0) => diglyceride (1-18:0, 2-18:1) + phosphatidylcholine (1-18:0, 2-16:1) | endoplasmic reticulum membrane | 2.3.1.158 | C5DT49_ZYGRC | -
PC (1-16:1, 2-16:1) diacylglycerol (1-18:0, 2-18:1) acyltransferase, ER membrane | diglyceride (1-18:0, 2-18:1) + phosphatidylcholine (1-16:1, 2-16:1) => triglyceride (1-18:0, 2-18:1, 3-16:1) + 1-acylglycerophosphocholine (16:1) | endoplasmic reticulum membrane | 2.3.1.158 | C5DT49_ZYGRC | -
PC (1-18:1, 2-16:1) diacylglycerol (1-18:0, 2-18:1) acyltransferase, ER membrane (reversible) | triglyceride (1-18:0, 2-18:1, 3-16:1) + 1-acylglycerophosphocholine (18:1) => diglyceride (1-18:0, 2-18:1) + phosphatidylcholine (1-18:1, 2-16:1) | endoplasmic reticulum membrane | 2.3.1.158 | C5DT49_ZYGRC | -
PC (1-18:0, 2-16:1) diacylglycerol (1-18:0, 2-18:1) acyltransferase, ER membrane | diglyceride (1-18:0, 2-18:1) + phosphatidylcholine (1-18:0, 2-16:1) => triglyceride (1-18:0, 2-18:1, 3-16:1) + 1-acylglycerophosphocholine (18:0) | endoplasmic reticulum membrane | 2.3.1.158 | C5DT49_ZYGRC | -
PC (1-18:0, 2-18:1) diacylglycerol (1-18:0, 2-18:1) acyltransferase, ER membrane (reversible) | triglyceride (1-18:0, 2-18:1, 3-18:1) + 1-acylglycerophosphocholine (18:0) => diglyceride (1-18:0, 2-18:1) + phosphatidylcholine (1-18:0, 2-18:1) | endoplasmic reticulum membrane | 2.3.1.158 | C5DT49_ZYGRC | -
PC (1-18:1, 2-16:1) diacylglycerol (1-18:0, 2-18:1) acyltransferase, ER membrane | diglyceride (1-18:0, 2-18:1) + phosphatidylcholine (1-18:1, 2-16:1) => triglyceride (1-18:0, 2-18:1, 3-16:1) + 1-acylglycerophosphocholine (18:1) | endoplasmic reticulum membrane | 2.3.1.158 | C5DT49_ZYGRC | -
PC (1-18:1, 2-18:1) diacylglycerol (1-18:0, 2-18:1) acyltransferase, ER membrane (reversible) | triglyceride (1-18:0, 2-18:1, 3-18:1) + 1-acylglycerophosphocholine (18:1) => diglyceride (1-18:0, 2-18:1) + phosphatidylcholine (1-18:1, 2-18:1) | endoplasmic reticulum membrane | 2.3.1.158 | C5DT49_ZYGRC | -
PC (1-16:0, 2-18:1) diacylglycerol (1-18:0, 2-18:1) acyltransferase, ER membrane | diglyceride (1-18:0, 2-18:1) + phosphatidylcholine (1-16:0, 2-18:1) => triglyceride (1-18:0, 2-18:1, 3-18:1) + 1-acylglycerophosphocholine (16:0) | endoplasmic reticulum membrane | 2.3.1.158 | C5DT49_ZYGRC | -
PC (1-16:1, 2-18:1) diacylglycerol (1-18:0, 2-18:1) acyltransferase, ER membrane (reversible) | triglyceride (1-18:0, 2-18:1, 3-18:1) + 1-acylglycerophosphocholine (16:1) => diglyceride (1-18:0, 2-18:1) + phosphatidylcholine (1-16:1, 2-18:1) | endoplasmic reticulum membrane | 2.3.1.158 | C5DT49_ZYGRC | -
PC (1-16:1, 2-18:1) diacylglycerol (1-18:0, 2-18:1) acyltransferase, ER membrane | diglyceride (1-18:0, 2-18:1) + phosphatidylcholine (1-16:1, 2-18:1) => triglyceride (1-18:0, 2-18:1, 3-18:1) + 1-acylglycerophosphocholine (16:1) | endoplasmic reticulum membrane | 2.3.1.158 | C5DT49_ZYGRC | -
PC (1-16:1, 2-16:1) diacylglycerol (1-18:1, 2-18:1) acyltransferase, ER membrane (reversible) | triglyceride (1-18:1, 2-18:1, 3-16:1) + 1-acylglycerophosphocholine (16:1) => diglyceride (1-18:1, 2-18:1) + phosphatidylcholine (1-16:1, 2-16:1) | endoplasmic reticulum membrane | 2.3.1.158 | C5DT49_ZYGRC | -
diacylglycerol acyltransferase (1-18:1, 2-18:1, 3-16:0), ER membrane | palmitoyl-CoA + diglyceride (1-18:1, 2-18:1) => CoA + triglyceride (1-18:1, 2-18:1, 3-16:0) | endoplasmic reticulum membrane | 2.3.1.20, 2.3.1.22, 2.3.1.26 | C5DVR1_ZYGRC or C5DXS1_ZYGRC | -
diacylglycerol acyltransferase (1-18:1, 2-18:1, 3-16:1), ER membrane | palmitoleoyl-CoA(4-) + diglyceride (1-18:1, 2-18:1) => CoA + triglyceride (1-18:1, 2-18:1, 3-16:1) | endoplasmic reticulum membrane | 2.3.1.20, 2.3.1.22, 2.3.1.26 | C5DVR1_ZYGRC or C5DXS1_ZYGRC | -
PE (1-16:0, 2-16:1) diacylglycerol (1-18:1, 2-18:1) acyltransferase, ER membrane (reversible) | triglyceride (1-18:1, 2-18:1, 3-16:1) + 1-acylglycerophosphoethanolamine (16:0) => diglyceride (1-18:1, 2-18:1) + phosphatidylethanolamine (1-16:0, 2-16:1) | endoplasmic reticulum membrane | 2.3.1.158 | C5DT49_ZYGRC | -
diacylglycerol acyltransferase (1-18:1, 2-18:1, 3-18:0), ER membrane | stearoyl-CoA + diglyceride (1-18:1, 2-18:1) => CoA + triglyceride (1-18:1, 2-18:1, 3-18:0) | endoplasmic reticulum membrane | 2.3.1.20, 2.3.1.22, 2.3.1.26 | C5DVR1_ZYGRC or C5DXS1_ZYGRC | -
diacylglycerol acyltransferase (1-18:1, 2-18:1, 3-18:1), ER membrane | oleoyl-CoA + diglyceride (1-18:1, 2-18:1) => CoA + triglyceride (1-18:1, 2-18:1, 3-18:1) | endoplasmic reticulum membrane | 2.3.1.20, 2.3.1.22, 2.3.1.26 | C5DVR1_ZYGRC or C5DXS1_ZYGRC | -
PE (1-16:0, 2-18:1) diacylglycerol (1-18:1, 2-18:1) acyltransferase, ER membrane (reversible) | triglyceride (1-18:1, 2-18:1, 3-18:1) + 1-acylglycerophosphoethanolamine (16:0) => diglyceride (1-18:1, 2-18:1) + phosphatidylethanolamine (1-16:0, 2-18:1) | endoplasmic reticulum membrane | 2.3.1.158 | C5DT49_ZYGRC | -
PE (1-16:0, 2-16:1) diacylglycerol (1-18:1, 2-18:1) acyltransferase, ER membrane | diglyceride (1-18:1, 2-18:1) + phosphatidylethanolamine (1-16:0, 2-16:1) => triglyceride (1-18:1, 2-18:1, 3-16:1) + 1-acylglycerophosphoethanolamine (16:0) | endoplasmic reticulum membrane | 2.3.1.158 | C5DT49_ZYGRC | -
PE (1-16:1, 2-16:1) diacylglycerol (1-18:1, 2-18:1) acyltransferase, ER membrane (reversible) | triglyceride (1-18:1, 2-18:1, 3-16:1) + 1-acylglycerophosphoethanolamine (16:1) => diglyceride (1-18:1, 2-18:1) + phosphatidylethanolamine (1-16:1, 2-16:1) | endoplasmic reticulum membrane | 2.3.1.158 | C5DT49_ZYGRC | -
PE (1-16:1, 2-16:1) diacylglycerol (1-18:1, 2-18:1) acyltransferase, ER membrane | diglyceride (1-18:1, 2-18:1) + phosphatidylethanolamine (1-16:1, 2-16:1) => triglyceride (1-18:1, 2-18:1, 3-16:1) + 1-acylglycerophosphoethanolamine (16:1) | endoplasmic reticulum membrane | 2.3.1.158 | C5DT49_ZYGRC | -
PE (1-18:0, 2-16:1) diacylglycerol (1-18:1, 2-18:1) acyltransferase, ER membrane (reversible) | triglyceride (1-18:1, 2-18:1, 3-16:1) + 1-acylglycerophosphoethanolamine (18:0) => diglyceride (1-18:1, 2-18:1) + phosphatidylethanolamine (1-18:0, 2-16:1) | endoplasmic reticulum membrane | 2.3.1.158 | C5DT49_ZYGRC | -
PE (1-18:0, 2-16:1) diacylglycerol (1-18:1, 2-18:1) acyltransferase, ER membrane | diglyceride (1-18:1, 2-18:1) + phosphatidylethanolamine (1-18:0, 2-16:1) => triglyceride (1-18:1, 2-18:1, 3-16:1) + 1-acylglycerophosphoethanolamine (18:0) | endoplasmic reticulum membrane | 2.3.1.158 | C5DT49_ZYGRC | -
PE (1-18:1, 2-16:1) diacylglycerol (1-18:1, 2-18:1) acyltransferase, ER membrane (reversible) | triglyceride (1-18:1, 2-18:1, 3-16:1) + 1-acylglycerophosphoethanolamine (18:1) => diglyceride (1-18:1, 2-18:1) + phosphatidylethanolamine (1-18:1, 2-16:1) | endoplasmic reticulum membrane | 2.3.1.158 | C5DT49_ZYGRC | -
PE (1-18:1, 2-16:1) diacylglycerol (1-18:1, 2-18:1) acyltransferase, ER membrane | diglyceride (1-18:1, 2-18:1) + phosphatidylethanolamine (1-18:1, 2-16:1) => triglyceride (1-18:1, 2-18:1, 3-16:1) + 1-acylglycerophosphoethanolamine (18:1) | endoplasmic reticulum membrane | 2.3.1.158 | C5DT49_ZYGRC | -
PC (1-16:0, 2-16:1) diacylglycerol (1-18:1, 2-18:1) acyltransferase, ER membrane (reversible) | triglyceride (1-18:1, 2-18:1, 3-16:1) + 1-acylglycerophosphocholine (16:0) => diglyceride (1-18:1, 2-18:1) + phosphatidylcholine (1-16:0, 2-16:1) | endoplasmic reticulum membrane | 2.3.1.158 | C5DT49_ZYGRC | -
PE (1-16:0, 2-18:1) diacylglycerol (1-18:1, 2-18:1) acyltransferase, ER membrane | diglyceride (1-18:1, 2-18:1) + phosphatidylethanolamine (1-16:0, 2-18:1) => triglyceride (1-18:1, 2-18:1, 3-18:1) + 1-acylglycerophosphoethanolamine (16:0) | endoplasmic reticulum membrane | 2.3.1.158 | C5DT49_ZYGRC | -
PE (1-16:1, 2-18:1) diacylglycerol (1-18:1, 2-18:1) acyltransferase, ER membrane (reversible) | triglyceride (1-18:1, 2-18:1, 3-18:1) + 1-acylglycerophosphoethanolamine (16:1) => diglyceride (1-18:1, 2-18:1) + phosphatidylethanolamine (1-16:1, 2-18:1) | endoplasmic reticulum membrane | 2.3.1.158 | C5DT49_ZYGRC | -
PE (1-16:1, 2-18:1) diacylglycerol (1-18:1, 2-18:1) acyltransferase, ER membrane | diglyceride (1-18:1, 2-18:1) + phosphatidylethanolamine (1-16:1, 2-18:1) => triglyceride (1-18:1, 2-18:1, 3-18:1) + 1-acylglycerophosphoethanolamine (16:1) | endoplasmic reticulum membrane | 2.3.1.158 | C5DT49_ZYGRC | -
PE (1-18:0, 2-18:1) diacylglycerol (1-18:1, 2-18:1) acyltransferase, ER membrane (reversible) | triglyceride (1-18:1, 2-18:1, 3-18:1) + 1-acylglycerophosphoethanolamine (18:0) => diglyceride (1-18:1, 2-18:1) + phosphatidylethanolamine (1-18:0, 2-18:1) | endoplasmic reticulum membrane | 2.3.1.158 | C5DT49_ZYGRC | -
PE (1-18:0, 2-18:1) diacylglycerol (1-18:1, 2-18:1) acyltransferase, ER membrane | diglyceride (1-18:1, 2-18:1) + phosphatidylethanolamine (1-18:0, 2-18:1) => triglyceride (1-18:1, 2-18:1, 3-18:1) + 1-acylglycerophosphoethanolamine (18:0) | endoplasmic reticulum membrane | 2.3.1.158 | C5DT49_ZYGRC | -
PE (1-18:1, 2-18:1) diacylglycerol (1-18:1, 2-18:1) acyltransferase, ER membrane (reversible) | triglyceride (1-18:1, 2-18:1, 3-18:1) + 1-acylglycerophosphoethanolamine (18:1) => diglyceride (1-18:1, 2-18:1) + phosphatidylethanolamine (1-18:1, 2-18:1) | endoplasmic reticulum membrane | 2.3.1.158 | C5DT49_ZYGRC | -
PE (1-18:1, 2-18:1) diacylglycerol (1-18:1, 2-18:1) acyltransferase, ER membrane | diglyceride (1-18:1, 2-18:1) + phosphatidylethanolamine (1-18:1, 2-18:1) => triglyceride (1-18:1, 2-18:1, 3-18:1) + 1-acylglycerophosphoethanolamine (18:1) | endoplasmic reticulum membrane | 2.3.1.158 | C5DT49_ZYGRC | -
PC (1-16:0, 2-18:1) diacylglycerol (1-18:1, 2-18:1) acyltransferase, ER membrane (reversible) | triglyceride (1-18:1, 2-18:1, 3-18:1) + 1-acylglycerophosphocholine (16:0) => diglyceride (1-18:1, 2-18:1) + phosphatidylcholine (1-16:0, 2-18:1) | endoplasmic reticulum membrane | 2.3.1.158 | C5DT49_ZYGRC | -
PC (1-16:0, 2-16:1) diacylglycerol (1-18:1, 2-18:1) acyltransferase, ER membrane | diglyceride (1-18:1, 2-18:1) + phosphatidylcholine (1-16:0, 2-16:1) => triglyceride (1-18:1, 2-18:1, 3-16:1) + 1-acylglycerophosphocholine (16:0) | endoplasmic reticulum membrane | 2.3.1.158 | C5DT49_ZYGRC | -
PC (1-18:0, 2-16:1) diacylglycerol (1-18:1, 2-18:1) acyltransferase, ER membrane (reversible) | triglyceride (1-18:1, 2-18:1, 3-16:1) + 1-acylglycerophosphocholine (18:0) => diglyceride (1-18:1, 2-18:1) + phosphatidylcholine (1-18:0, 2-16:1) | endoplasmic reticulum membrane | 2.3.1.158 | C5DT49_ZYGRC | -
PC (1-16:1, 2-16:1) diacylglycerol (1-18:1, 2-18:1) acyltransferase, ER membrane | diglyceride (1-18:1, 2-18:1) + phosphatidylcholine (1-16:1, 2-16:1) => triglyceride (1-18:1, 2-18:1, 3-16:1) + 1-acylglycerophosphocholine (16:1) | endoplasmic reticulum membrane | 2.3.1.158 | C5DT49_ZYGRC | -
PC (1-18:1, 2-16:1) diacylglycerol (1-18:1, 2-18:1) acyltransferase, ER membrane (reversible) | triglyceride (1-18:1, 2-18:1, 3-16:1) + 1-acylglycerophosphocholine (18:1) => diglyceride (1-18:1, 2-18:1) + phosphatidylcholine (1-18:1, 2-16:1) | endoplasmic reticulum membrane | 2.3.1.158 | C5DT49_ZYGRC | -
PC (1-18:0, 2-16:1) diacylglycerol (1-18:1, 2-18:1) acyltransferase, ER membrane | diglyceride (1-18:1, 2-18:1) + phosphatidylcholine (1-18:0, 2-16:1) => triglyceride (1-18:1, 2-18:1, 3-16:1) + 1-acylglycerophosphocholine (18:0) | endoplasmic reticulum membrane | 2.3.1.158 | C5DT49_ZYGRC | -
PC (1-18:0, 2-18:1) diacylglycerol (1-18:1, 2-18:1) acyltransferase, ER membrane (reversible) | triglyceride (1-18:1, 2-18:1, 3-18:1) + 1-acylglycerophosphocholine (18:0) => diglyceride (1-18:1, 2-18:1) + phosphatidylcholine (1-18:0, 2-18:1) | endoplasmic reticulum membrane | 2.3.1.158 | C5DT49_ZYGRC | -
PC (1-18:1, 2-16:1) diacylglycerol (1-18:1, 2-18:1) acyltransferase, ER membrane | diglyceride (1-18:1, 2-18:1) + phosphatidylcholine (1-18:1, 2-16:1) => triglyceride (1-18:1, 2-18:1, 3-16:1) + 1-acylglycerophosphocholine (18:1) | endoplasmic reticulum membrane | 2.3.1.158 | C5DT49_ZYGRC | -
PC (1-18:1, 2-18:1) diacylglycerol (1-18:1, 2-18:1) acyltransferase, ER membrane (reversible) | triglyceride (1-18:1, 2-18:1, 3-18:1) + 1-acylglycerophosphocholine (18:1) => diglyceride (1-18:1, 2-18:1) + phosphatidylcholine (1-18:1, 2-18:1) | endoplasmic reticulum membrane | 2.3.1.158 | C5DT49_ZYGRC | -
PC (1-16:0, 2-18:1) diacylglycerol (1-18:1, 2-18:1) acyltransferase, ER membrane | diglyceride (1-18:1, 2-18:1) + phosphatidylcholine (1-16:0, 2-18:1) => triglyceride (1-18:1, 2-18:1, 3-18:1) + 1-acylglycerophosphocholine (16:0) | endoplasmic reticulum membrane | 2.3.1.158 | C5DT49_ZYGRC | -
PC (1-16:1, 2-18:1) diacylglycerol (1-18:1, 2-18:1) acyltransferase, ER membrane (reversible) | triglyceride (1-18:1, 2-18:1, 3-18:1) + 1-acylglycerophosphocholine (16:1) => diglyceride (1-18:1, 2-18:1) + phosphatidylcholine (1-16:1, 2-18:1) | endoplasmic reticulum membrane | 2.3.1.158 | C5DT49_ZYGRC | -
PC (1-16:1, 2-18:1) diacylglycerol (1-18:1, 2-18:1) acyltransferase, ER membrane | diglyceride (1-18:1, 2-18:1) + phosphatidylcholine (1-16:1, 2-18:1) => triglyceride (1-18:1, 2-18:1, 3-18:1) + 1-acylglycerophosphocholine (16:1) | endoplasmic reticulum membrane | 2.3.1.158 | C5DT49_ZYGRC | -
PC (1-18:0, 2-18:1) diacylglycerol (1-18:1, 2-18:1) acyltransferase, ER membrane | diglyceride (1-18:1, 2-18:1) + phosphatidylcholine (1-18:0, 2-18:1) => triglyceride (1-18:1, 2-18:1, 3-18:1) + 1-acylglycerophosphocholine (18:0) | endoplasmic reticulum membrane | 2.3.1.158 | C5DT49_ZYGRC | -
PC (1-18:1, 2-18:1) diacylglycerol (1-18:1, 2-18:1) acyltransferase, ER membrane | diglyceride (1-18:1, 2-18:1) + phosphatidylcholine (1-18:1, 2-18:1) => triglyceride (1-18:1, 2-18:1, 3-18:1) + 1-acylglycerophosphocholine (18:1) | endoplasmic reticulum membrane | 2.3.1.158 | C5DT49_ZYGRC | -
PC (1-18:1, 2-18:1) diacylglycerol (1-16:0, 2-16:1) acyltransferase, ER membrane | diglyceride (1-16:0, 2-16:1) + phosphatidylcholine (1-18:1, 2-18:1) => triglyceride (1-16:0, 2-16:1, 3-18:1) + 1-acylglycerophosphocholine (18:1) | endoplasmic reticulum membrane | 2.3.1.158 | C5DT49_ZYGRC | -
PC (1-18:1, 2-18:1) diacylglycerol (1-16:1, 2-16:1) acyltransferase, ER membrane | diglyceride (1-16:1, 2-16:1) + phosphatidylcholine (1-18:1, 2-18:1) => triglyceride (1-16:1, 2-16:1, 3-18:1) + 1-acylglycerophosphocholine (18:1) | endoplasmic reticulum membrane | 2.3.1.158 | C5DT49_ZYGRC | -
PC (1-18:1, 2-18:1) diacylglycerol (1-18:0, 2-16:1) acyltransferase, ER membrane | diglyceride (1-18:0, 2-16:1) + phosphatidylcholine (1-18:1, 2-18:1) => triglyceride (1-18:0, 2-16:1, 3-18:1) + 1-acylglycerophosphocholine (18:1) | endoplasmic reticulum membrane | 2.3.1.158 | C5DT49_ZYGRC | -
PC (1-18:1, 2-18:1) diacylglycerol (1-18:1, 2-16:1) acyltransferase, ER membrane | diglyceride (1-18:1, 2-16:1) + phosphatidylcholine (1-18:1, 2-18:1) => triglyceride (1-18:1, 2-16:1, 3-18:1) + 1-acylglycerophosphocholine (18:1) | endoplasmic reticulum membrane | 2.3.1.158 | C5DT49_ZYGRC | -
PC (1-18:1, 2-18:1) diacylglycerol (1-16:0, 2-18:1) acyltransferase, ER membrane | diglyceride (1-16:0, 2-18:1) + phosphatidylcholine (1-18:1, 2-18:1) => triglyceride (1-16:0, 2-18:1, 3-18:1) + 1-acylglycerophosphocholine (18:1) | endoplasmic reticulum membrane | 2.3.1.158 | C5DT49_ZYGRC | -
PC (1-18:1, 2-18:1) diacylglycerol (1-16:1, 2-18:1) acyltransferase, ER membrane | diglyceride (1-16:1, 2-18:1) + phosphatidylcholine (1-18:1, 2-18:1) => triglyceride (1-16:1, 2-18:1, 3-18:1) + 1-acylglycerophosphocholine (18:1) | endoplasmic reticulum membrane | 2.3.1.158 | C5DT49_ZYGRC | -
PC (1-18:1, 2-18:1) diacylglycerol (1-18:0, 2-18:1) acyltransferase, ER membrane | diglyceride (1-18:0, 2-18:1) + phosphatidylcholine (1-18:1, 2-18:1) => triglyceride (1-18:0, 2-18:1, 3-18:1) + 1-acylglycerophosphocholine (18:1) | endoplasmic reticulum membrane | 2.3.1.158 | C5DT49_ZYGRC | -
PC (1-18:0, 2-18:1) diacylglycerol (1-16:1, 2-16:1) acyltransferase, ER membrane | diglyceride (1-16:1, 2-16:1) + phosphatidylcholine (1-18:0, 2-18:1) => triglyceride (1-16:1, 2-16:1, 3-18:1) + 1-acylglycerophosphocholine (18:0) | endoplasmic reticulum membrane | 2.3.1.158 | C5DT49_ZYGRC | -
PC (1-18:0, 2-18:1) diacylglycerol (1-18:0, 2-16:1) acyltransferase, ER membrane | diglyceride (1-18:0, 2-16:1) + phosphatidylcholine (1-18:0, 2-18:1) => triglyceride (1-18:0, 2-16:1, 3-18:1) + 1-acylglycerophosphocholine (18:0) | endoplasmic reticulum membrane | 2.3.1.158 | C5DT49_ZYGRC | -
PC (1-18:0, 2-18:1) diacylglycerol (1-18:1, 2-16:1) acyltransferase, ER membrane | diglyceride (1-18:1, 2-16:1) + phosphatidylcholine (1-18:0, 2-18:1) => triglyceride (1-18:1, 2-16:1, 3-18:1) + 1-acylglycerophosphocholine (18:0) | endoplasmic reticulum membrane | 2.3.1.158 | C5DT49_ZYGRC | -
PC (1-18:0, 2-18:1) diacylglycerol (1-16:0, 2-18:1) acyltransferase, ER membrane | diglyceride (1-16:0, 2-18:1) + phosphatidylcholine (1-18:0, 2-18:1) => triglyceride (1-16:0, 2-18:1, 3-18:1) + 1-acylglycerophosphocholine (18:0) | endoplasmic reticulum membrane | 2.3.1.158 | C5DT49_ZYGRC | -
PC (1-18:0, 2-18:1) diacylglycerol (1-16:1, 2-18:1) acyltransferase, ER membrane | diglyceride (1-16:1, 2-18:1) + phosphatidylcholine (1-18:0, 2-18:1) => triglyceride (1-16:1, 2-18:1, 3-18:1) + 1-acylglycerophosphocholine (18:0) | endoplasmic reticulum membrane | 2.3.1.158 | C5DT49_ZYGRC | -
PC (1-18:0, 2-18:1) diacylglycerol (1-18:0, 2-18:1) acyltransferase, ER membrane | diglyceride (1-18:0, 2-18:1) + phosphatidylcholine (1-18:0, 2-18:1) => triglyceride (1-18:0, 2-18:1, 3-18:1) + 1-acylglycerophosphocholine (18:0) | endoplasmic reticulum membrane | 2.3.1.158 | C5DT49_ZYGRC | -
1-acyl-sn-glycerol-3-phosphate acyltransferase (1-16:0, 2-18:1), ER membrane (arm) | oleoyl-CoA + 1-acyl-sn-glycerol 3-phosphate (16:0) => pmet_r_2333 | endoplasmic reticulum membrane | - | C5DRC3_ZYGRC or C5DWE7_ZYGRC | -
1-acyl-sn-glycerol-3-phosphate acyltransferase (1-16:0, 2-18:1), ER membrane (No1) | pmet_r_2333 [endoplasmic reticulum membrane] + 0.0037037 prot_C5DRC3 [cytoplasm] => CoA [endoplasmic reticulum membrane] + phosphatidate (1-16:0, 2-18:1) [endoplasmic reticulum membrane] | several | - | C5DRC3_ZYGRC | -
PA phosphatase (1-16:0, 2-18:1), ER membrane | H2O + phosphatidate (1-16:0, 2-18:1) => phosphate + diglyceride (1-16:0, 2-18:1) | endoplasmic reticulum membrane | 3.1.3.4 | C5DPZ5_ZYGRC | -
1-acyl-sn-glycerol-3-phosphate acyltransferase (1-16:0, 2-18:1), ER membrane (No2) | pmet_r_2333 [endoplasmic reticulum membrane] + 0.0037037 prot_C5DWE7 [cytoplasm] => CoA [endoplasmic reticulum membrane] + phosphatidate (1-16:0, 2-18:1) [endoplasmic reticulum membrane] | several | - | C5DWE7_ZYGRC | -
glycerol-3-phosphate acyltransferase (16:1), ER membrane | palmitoleoyl-CoA(4-) + glycerol 3-phosphate => CoA + 1-acyl-sn-glycerol 3-phosphate (16:1) | endoplasmic reticulum membrane | 2.3.1.15, 2.3.1.42 | C5E052_ZYGRC or C5DSC3_ZYGRC | -
1-acyl-sn-glycerol-3-phosphate acyltransferase (1-16:1, 2-16:1), ER membrane | palmitoleoyl-CoA(4-) + 1-acyl-sn-glycerol 3-phosphate (16:1) => CoA + phosphatidate (1-16:1, 2-16:1) | endoplasmic reticulum membrane | 2.3.1.23, 2.3.1.51 | C5DWE7_ZYGRC | -
PA phosphatase (1-16:1, 2-16:1), ER membrane | H2O + phosphatidate (1-16:1, 2-16:1) => phosphate + diglyceride (1-16:1, 2-16:1) | endoplasmic reticulum membrane | 3.1.3.4 | C5DPZ5_ZYGRC | -
1-acyl-sn-glycerol-3-phosphate acyltransferase (1-16:1, 2-18:1), ER membrane (arm) | oleoyl-CoA + 1-acyl-sn-glycerol 3-phosphate (16:1) => pmet_r_2335 | endoplasmic reticulum membrane | - | C5DRC3_ZYGRC or C5DWE7_ZYGRC | -
1-acyl-sn-glycerol-3-phosphate acyltransferase (1-16:1, 2-18:1), ER membrane (No1) | 0.0037037 prot_C5DRC3 [cytoplasm] + pmet_r_2335 [endoplasmic reticulum membrane] => CoA [endoplasmic reticulum membrane] + phosphatidate (1-16:1, 2-18:1) [endoplasmic reticulum membrane] | several | - | C5DRC3_ZYGRC | -
PA phosphatase (1-16:1, 2-18:1), ER membrane | H2O + phosphatidate (1-16:1, 2-18:1) => phosphate + diglyceride (1-16:1, 2-18:1) | endoplasmic reticulum membrane | 3.1.3.4 | C5DPZ5_ZYGRC | -
1-acyl-sn-glycerol-3-phosphate acyltransferase (1-16:1, 2-18:1), ER membrane (No2) | 0.0037037 prot_C5DWE7 [cytoplasm] + pmet_r_2335 [endoplasmic reticulum membrane] => CoA [endoplasmic reticulum membrane] + phosphatidate (1-16:1, 2-18:1) [endoplasmic reticulum membrane] | several | - | C5DWE7_ZYGRC | -

Subsystem: Glycerolipid metabolism